EMBL GEMs Kutzneria albida DSM 43870: Lipopolysaccharide Biosynthesis / Recycling
Organism: Kutzneria albida DSM 43870
4 reactions.
The model file names no subsystems; reactions are grouped by the subsystem or pathway that their identifiers have in BiGG, VMH, KEGG or MetaCyc, so a group may be only a fragment of its pathway.

1. Galactosyltransferase LPS O antigen biosynthesis
   Undecaprenyl phosphate + UDPgalactose → UMP + Undecaprenyl-diphosphate-galactose  (cytosol)

2. Rhamnosyl transferase LPS O antigen biosynthesis
   DTDP-L-rhamnose + Undecaprenyl-diphosphate-galactose → DTDP + H+ + Undecaprenyl-diphosphate-galactose-rhamnose  (cytosol)

3. Mannosyl transferase LPS O antigen biosynthesis
   GDP-D-mannose + Undecaprenyl-diphosphate-galactose-rhamnose → GDP + H+ + Undecaprenyl-diphosphate-galactose-rhamnose-mannose  (cytosol)

4. Abequosyl transferase LPS O antigen biosynthesis
   Undecaprenyl-diphosphate-galactose-rhamnose-mannose + CDP-abequose → CDP + H+ + Undecaprenyl diphosphate galactose-rhamnose-mannose-abequose  (cytosol)